Pathway: Streptomycin biosynthesis - Caproicibacterium lactatifermentans
KEGG pathway clf00521
Organism: Caproicibacterium lactatifermentans (Prokaryotes > Bacteria > Clostridia > Caproicibacterium)
The steps and any description are KEGG's general ones. This genome's genes are matched to them by orthology.
Only part of this genome's gene assignments is listed here.
Class: Metabolism > Biosynthesis of other secondary metabolites

Streptomycin is an aminocyclitol-aminoglycoside antibiotic produced by Streptomyces griseus. Streptomycin consists of aminocyclitol (streptidine), 6-deoxyhexose (streptose), and N-methyl-L-glucosamine moieties, which are formed by independent biosynthetic pathways. All of the moieties are derived from D-glucose. The streptidine moiety is synthesized via myo-inositol, which is then oxidized at C-1 and transaminated to give scyllo-inosamine. After phosphorylation, the compound is transamidinated by arginine. The same procedure is repeated at the C-3 position. The streptose moiety is made from D-glucose via a dTDP-glucose pathway. The exact biosynthetic route for the N-methyl-L-glucosamine moiety is unknown, though the biosynthetic gene cluster have been proposed.

Reactions:
- D-Glucose 1-phosphate <=> D-Glucose 6-phosphate (R08639, EC 5.4.2.2). Catalysed by phosphoglucomutase: GJQ69_09415.
- D-Glucose => D-Glucose 6-phosphate. ATP + D-Glucose <=> ADP + D-Glucose 6-phosphate (R00299, EC 2.7.1.2). Catalysed by glucokinase: GJQ69_03425.
